A KEGG organism pathway
Organism: Mycolicibacterium pallens (Prokaryotes > Bacteria > Actinomycetota > Mycolicibacterium)
The steps and any description are KEGG's general ones. This genome's genes are matched to them by orthology.

[Reactions]
- L-Glutamate => L-Glutamyl 5-phosphate. ATP + L-Glutamate <=> ADP + L-Glutamyl 5-phosphate (R00239, EC 2.7.2.11). Catalysed by glutamate 5-kinase: proB (K0O64_19545).
- L-Glutamyl 5-phosphate => L-Glutamate 5-semialdehyde. L-Glutamate 5-semialdehyde + Orthophosphate + NADP+ <=> L-Glutamyl 5-phosphate + NADPH + H+ (R03313, EC 1.2.1.41). Catalysed by glutamate-5-semialdehyde dehydrogenase: K0O64_19475.

This pathway is Carbapenem biosynthesis - Mycolicibacterium pallens.
KEGG pathway mpae00332
Class: Metabolism > Biosynthesis of other secondary metabolites
